Coenzyme A biosynthesis in Cohnella endophytica

Class: Cofactor biosynthesis. Proteins placed by automatic annotation (unreviewed entries).

Sub-pathway: CoA from (R)-pantothenate
Step 1 of 5: pantothenate kinase (EC 2.7.1.33). Genes: coaX (D7Z26_25440, A0A494X3Y6)
  (R)-pantothenate + ATP = (R)-4'-phosphopantothenate + ADP + H(+) [RHEA:16373]
Step 3 of 5: phosphopantothenoylcysteine decarboxylase (EC 4.1.1.36); phosphopantothenate--cysteine ligase (CTP) (EC 6.3.2.5). Genes: coaBC (D7Z26_09260, A0A494XXT3)
  N-[(R)-4-phosphopantothenoyl]-L-cysteine + H(+) = (R)-4'-phosphopantetheine + CO2 [RHEA:16793]
  (R)-4'-phosphopantothenate + L-cysteine + CTP = N-[(R)-4-phosphopantothenoyl]-L-cysteine + CMP + diphosphate + H(+) [RHEA:19397]
Step 4 of 5: pantetheine-phosphate adenylyltransferase (EC 2.7.7.3). Genes: coaD (D7Z26_09455, A0A494XXW4)
  (R)-4'-phosphopantetheine + ATP + H(+) = 3'-dephospho-CoA + diphosphate [RHEA:19801]
Step 5 of 5: dephospho-CoA kinase (EC 2.7.1.24). Genes: coaE (D7Z26_07085, A0A494XWT9)
  3'-dephospho-CoA + ATP = ADP + CoA + H(+) [RHEA:18245]
